Organism: Lebetimonas natsushimae. Proteins placed by automatic annotation (unreviewed entries).

Other members. Genes: lspA (LNAT_P0358, A0A292YC36)

Pathway: lipoprotein biosynthesis (signal peptide cleavage) (protein modification) in Lebetimonas natsushimae.
